Organism: Utricularia gibba
Source: PlantRegMap
Method: promoter motif matches that lie in conserved elements or pass the FunTFBS conservation filter

Targets with a functional binding site (FunTFBS) (31):
Scf00005.g940, Scf00129.g9867, Scf00133.g10007, Scf00299.g14979, Scf00288.g14732, Scf00204.g12479, Scf00473.g18240, Scf00198.g12261, Scf00554.g19388, Scf00126.g9730, Scf00363.g16310, Scf00169.g11365, Scf00051.g5517, Scf00024.g3214, Scf00557.g19426, Scf00789.g21779, Scf00349.g15999, Scf00078.g7195, Scf00197.g12253, Scf00886.g22490, Scf00159.g10999, Scf00581.g19735, Scf00015.g2198, Scf00067.g6607, Scf00540.g19205,
Scf00587.g19805, Scf00095.g8187, Scf00023.g3121, Scf00276.g14428, Scf00091.g7961, Scf00178.g11612

Targets with a motif in a conserved element (184):
Scf00001.g315, Scf00001.g386, Scf00003.g615, Scf00004.g760, Scf00004.g794, Scf00004.g798, Scf00004.g799, Scf00004.g811, Scf00004.g863, Scf00007.g1209, Scf00007.g1313, Scf00007.g1314, Scf00009.g1483, Scf00010.g1645, Scf00010.g1683, Scf00012.g1907, Scf00013.g1957, Scf00015.g2160, Scf00015.g2190, Scf00017.g2499, Scf00018.g2533, Scf00020.g2803, Scf00021.g2956, Scf00021.g2957, Scf00022.g3012,
Scf00022.g3013, Scf00023.g3078, Scf00024.g3234, Scf00025.g3282, Scf00027.g3514, Scf00028.g3600, Scf00029.g3634, Scf00033.g4033, Scf00034.g4159, Scf00036.g4325, Scf00038.g4489, Scf00038.g4520, Scf00039.g4611, Scf00040.g4640, Scf00041.g4732, Scf00041.g4768, Scf00043.g4897, Scf00044.g5042, Scf00046.g5179, Scf00047.g5275, Scf00048.g5325, Scf00052.g5593, Scf00056.g5939, Scf00056.g5940, Scf00058.g6033,
Scf00060.g6151, Scf00069.g6721, Scf00070.g6799, Scf00075.g7043, Scf00075.g7062, Scf00076.g7088, Scf00080.g7332, Scf00080.g7360, Scf00081.g7434, Scf00083.g7546, Scf00086.g7690, Scf00090.g7924, Scf00091.g7986, Scf00095.g8191, Scf00095.g8210, Scf00095.g8211, Scf00099.g8403, Scf00106.g8757, Scf00106.g8758, Scf00108.g8840, Scf00111.g9002, Scf00115.g9198, Scf00115.g9204, Scf00116.g9248, Scf00117.g9323,
Scf00119.g9414, Scf00127.g9764, Scf00127.g9765, Scf00128.g9817, Scf00130.g9908, Scf00131.g9943, Scf00137.g10173, Scf00144.g10397, Scf00146.g10481, Scf00151.g10686, Scf00152.g10724, Scf00155.g10814, Scf00161.g11072, Scf00161.g11087, Scf00181.g11716, Scf00183.g11757, Scf00185.g11825, Scf00188.g11914, Scf00227.g13177, Scf00234.g13408, Scf00238.g13515, Scf00244.g13624, Scf00251.g13812, Scf00261.g14060, Scf00262.g14074,
Scf00267.g14212, Scf00272.g14331, Scf00278.g14478, Scf00280.g14542, Scf00280.g14543, Scf00281.g14559, Scf00297.g14949, Scf00304.g15104, Scf00314.g15293, Scf00328.g15574, Scf00351.g16049, Scf00354.g16122, Scf00359.g16231, Scf00362.g16288, Scf00363.g16313, Scf00376.g16539, Scf00381.g16659, Scf00381.g16660, Scf00389.g16790, Scf00393.g16862, Scf00395.g16910, Scf00400.g17007, Scf00401.g17036, Scf00411.g17213, Scf00418.g17334,
Scf00431.g17546, Scf00434.g17621, Scf00449.g17876, Scf00454.g17957, Scf00455.g17964, Scf00462.g18092, Scf00493.g18574, Scf00497.g18634, Scf00497.g18635, Scf00508.g18774, Scf00512.g18842, Scf00518.g18938, Scf00518.g18939, Scf00521.g18979, Scf00528.g19044, Scf00554.g19389, Scf00570.g19591, Scf00573.g19631, Scf00617.g20120, Scf00642.g20390, Scf00652.g20482, Scf00669.g20660, Scf00671.g20690, Scf00680.g20747, Scf00697.g20907,
Scf00698.g20918, Scf00772.g21619, Scf00773.g21632, Scf00781.g21701, Scf00784.g21728, Scf00784.g21730, Scf00785.g21737, Scf00799.g21859, Scf00812.g21954, Scf00812.g21955, Scf00832.g22100, Scf00832.g22102, Scf00837.g22122, Scf00871.g22387, Scf00888.g22501, Scf00892.g22546, Scf00908.g22644, Scf00914.g22688, Scf00940.g22839, Scf00947.g22881, Scf00947.g22882, Scf00979.g23084, Scf01003.g23207, Scf01011.g23246, Scf01034.g23383,
Scf01039.g23413, Scf01041.g23419, Scf01048.g23454, Scf01149.g23936, Scf01202.g24146, Scf01202.g24147, Scf01230.g24240, Scf01232.g24250, Scf01240.g24273

Regulon: Scf00680.g20747 targets
